Ergothioneine biosynthesis in Actinacidiphila guanduensis

Class: Amino-acid biosynthesis. Proteins placed by automatic annotation (unreviewed entries).

Member: glutamate--cysteine ligase (EC 6.3.2.2). Genes: egtA (SAMN05216259_10991, A0A1H0IS62)
  L-cysteine + L-glutamate + ATP = gamma-L-glutamyl-L-cysteine + ADP + phosphate + H(+) [RHEA:13285]
Member: gamma-glutamyl hercynylcysteine S-oxide synthase (EC 1.14.99.50). Genes: egtB (SAMN05216259_10990, A0A1H0ISD1)
  gamma-L-glutamyl-L-cysteine + hercynine + O2 = gamma-L-glutamyl-hercynylcysteine S-oxide + H2O [RHEA:42672]
Member: gamma-glutamyl hercynylcysteine S-oxide hydrolase (EC 3.5.1.118). Genes: egtC (SAMN05216259_10989, A0A1H0IT30)
  gamma-L-glutamyl-hercynylcysteine S-oxide + H2O = S-(hercyn-2-yl)-L-cysteine S-oxide + L-glutamate [RHEA:42684]
